One subsystem of EMBL GEMs Hydrogenophaga pseudoflava NBRC 102511, a genome-scale metabolic model of Hydrogenophaga pseudoflava NBRC 102511: 3 reactions and 5 genes.
The model file names no subsystems; reactions are grouped by the subsystem or pathway that their identifiers have in BiGG, VMH, KEGG or MetaCyc, so a group may be only a fragment of its pathway.

1. Acetyl-CoA synthase (propionate), EC 6.2.1.17
   ATP + Coenzyme A + Propionate (n-C3:0) => AMP + Propanoyl-CoA + Diphosphate  (cytosol)
   Genes: WP_066152253.1 or WP_066160567.1

2. Propionyl-CoA carboxylase, EC 6.4.1.3
   ATP + Bicarbonate + Propanoyl-CoA => ADP + H+ + (S)-Methylmalonyl-CoA + Phosphate  (cytosol)
   Genes: WP_066151425.1 or WP_084397388.1

3. (S)-Methylmalonate semialdehyde:NAD+ oxidoreductase (CoA-propanoylating), EC 1.2.1.27
   Coenzyme A + Nicotinamide adenine dinucleotide + (S)-Methylmalonate semialdehyde => CO2 + Nicotinamide adenine dinucleotide - reduced + Propanoyl-CoA  (cytosol)
   Genes: WP_066150834.1

Genes: WP_066152253.1, WP_066160567.1, WP_066150834.1, WP_066151425.1, WP_084397388.1

Subsystem: Propanoate metabolism